Pathway: Biotin metabolism - Methylorubrum extorquens DM4
KEGG pathway mdi00780
Organism: Methylorubrum extorquens DM4 (Prokaryotes > Bacteria > Alphaproteobacteria > Methylorubrum)
Genes are placed on KEGG's reference pathway by orthology. The organism may not use every step.
Class: Metabolism > Metabolism of cofactors and vitamins

Biotin (vitamin H or vitamin B7) is the essential cofactor of biotin-dependent carboxylases, such as pyruvate carboxylase and acetyl-CoA carboxylase. Mammals cannot synthesize biotin, while in bacteria, fungi, and plants it is synthesized from pimelate thioester through different pathways. In E. coli and many organisms, pimelate thioester is derived from malonyl-ACP. The pathway starts with the methylation to malonyl-ACP methyl ester, followed by the fatty acid chain elongation cycle to form pimeloyl-ACP methyl ester, which is then demethylated to form pimeloyl-ACP. Pimeloyl-ACP is converted to biotin through the final four steps in the biotin bicyclic ring assembly, which are conserved among biotin-producing organisms. In B. subtilis, biotin is derived from pimeloyl-ACP formed by oxidative cleavage of long-chain acyl-ACPs. Some bacteria synthesize biotin from pimeloyl-CoA derived from pimelate. Biotin is covalently attached to biotin-dependent carboxylase by biotin protein ligase, also known as holocarboxylase synthase in mammals, to form an active holocarboxylase. After degradation of the biotinylated carboxylase into biocytin, it is further degraded by biotinidase to release free biotin, which is recycled in holocarboxylase synthesis. Biotin is catabolized by beta-oxidation of the valeric acid side chain or oxidation of sulfur in the heterocyclic ring.

## Biotin biosynthesis, pimeloyl-ACP/CoA => biotin (module M00123, complete in this genome)
(1) Pimeloyl-[acyl-carrier protein] => 8-Amino-7-oxononanoate. Pimeloyl-[acyl-carrier protein] + L-Alanine <=> 8-Amino-7-oxononanoate + Acyl-carrier protein + CO2 (R10124, EC 2.3.1.47). Catalysed by 8-amino-7-oxononanoate synthase: bioF (METDI0994).
(2) New starting compound: Pimeloyl-CoA => 8-Amino-7-oxononanoate. Pimeloyl-CoA + L-Alanine <=> 8-Amino-7-oxononanoate + CoA + CO2 (R03210, EC 2.3.1.47). Catalysed by 8-amino-7-oxononanoate synthase: bioF.
(3) 8-Amino-7-oxononanoate => 7,8-Diaminononanoate. S-Adenosyl-L-methionine + 8-Amino-7-oxononanoate <=> S-Adenosyl-4-methylthio-2-oxobutanoate + 7,8-Diaminononanoate (R03231, EC 2.6.1.62). Catalysed by adenosylmethionine---8-amino-7-oxononanoate aminotransferase: bioA (METDI0989), METDI2670.
(4) 7,8-Diaminononanoate => Dethiobiotin. ATP + 7,8-Diaminononanoate + CO2 <=> ADP + Orthophosphate + Dethiobiotin (R03182, EC 6.3.3.3). Catalysed by dethiobiotin synthetase: bioD (METDI2671), bioD (METDI3114).
(5) Dethiobiotin => Biotin. Dethiobiotin + Sulfur donor + 2 S-Adenosyl-L-methionine + 2 e- + 2 H+ <=> Biotin + 2 L-Methionine + 2 5'-Deoxyadenosine (R01078, EC 2.8.1.6). Catalysed by biotin synthase: bioB (METDI5000).

## Pimeloyl-ACP biosynthesis, BioC-BioH pathway, malonyl-ACP => pimeloyl-ACP (module M00572, partly present)
(1) Malonyl-[acyl-carrier protein] => Malonyl-[acp] methyl ester. Reaction R09543. No gene is listed for this step.
(2) Malonyl-[acp] methyl ester => 3-Ketoglutaryl-[acp] methyl ester. Malonyl-[acp] methyl ester + Malonyl-[acyl-carrier protein] <=> 3-Ketoglutaryl-[acp] methyl ester + CO2 + Acyl-carrier protein (R10115, EC 2.3.1.179, 2.3.1.41). Catalysed by 3-oxoacyl-[acyl-carrier-protein] synthase I: fabB (METDI0495); 3-oxoacyl-[acyl-carrier-protein] synthase II: fabF (METDI0531), METDI5596, METDI5597.
(3) 3-Ketoglutaryl-[acp] methyl ester => 3-Hydroxyglutaryl-[acp] methyl ester. 3-Ketoglutaryl-[acp] methyl ester + NADPH + H+ <=> 3-Hydroxyglutaryl-[acp] methyl ester + NADP+ (R10116, EC 1.1.1.100). Catalysed by 3-oxoacyl-[acyl-carrier protein] reductase: METDI0165, fabG (METDI0528), METDI4223, METDI5595, METDI5644.
(4) 3-Hydroxyglutaryl-[acp] methyl ester => Enoylglutaryl-[acp] methyl ester. 3-Hydroxyglutaryl-[acp] methyl ester <=> Enoylglutaryl-[acp] methyl ester + H2O (R10117, EC 4.2.1.59). Catalysed by 3-hydroxyacyl-[acyl-carrier-protein] dehydratase: METDI5598, fabZ (METDI5728).
(5) Enoylglutaryl-[acp] methyl ester => Glutaryl-[acp] methyl ester. Enoylglutaryl-[acp] methyl ester + NADPH + H+ <=> Glutaryl-[acp] methyl ester + NADP+ (R10118, EC 1.3.1.10). Catalysed by enoyl-[acyl-carrier protein] reductase I: fabI (METDI0293), fabI (METDI0497), fabI (METDI5295), fabI (p2METDI0040).
(6) Glutaryl-[acp] methyl ester => 3-Ketopimeloyl-[acp] methyl ester. Glutaryl-[acp] methyl ester + Malonyl-[acyl-carrier protein] <=> 3-Ketopimeloyl-[acp] methyl ester + CO2 + Acyl-carrier protein (R10119, EC 2.3.1.179, 2.3.1.41). Catalysed by 3-oxoacyl-[acyl-carrier-protein] synthase I: fabB; 3-oxoacyl-[acyl-carrier-protein] synthase II: fabF, METDI5596, METDI5597.
(7) 3-Ketopimeloyl-[acp] methyl ester => 3-Hydroxypimeloyl-[acp] methyl ester. 3-Ketopimeloyl-[acp] methyl ester + NADPH + H+ <=> 3-Hydroxypimeloyl-[acp] methyl ester + NADP+ (R10120, EC 1.1.1.100). Catalysed by 3-oxoacyl-[acyl-carrier protein] reductase: METDI0165, fabG, METDI4223, METDI5595, METDI5644.
(8) 3-Hydroxypimeloyl-[acp] methyl ester => Enoylpimeloyl-[acp] methyl ester. 3-Hydroxypimeloyl-[acp] methyl ester <=> Enoylpimeloyl-[acp] methyl ester + H2O (R10121, EC 4.2.1.59). Catalysed by 3-hydroxyacyl-[acyl-carrier-protein] dehydratase: METDI5598, fabZ.
(9) Enoylpimeloyl-[acp] methyl ester => Pimeloyl-[acyl-carrier protein] methyl ester. Enoylpimeloyl-[acp] methyl ester + NADPH + H+ <=> Pimeloyl-[acyl-carrier protein] methyl ester + NADP+ (R10122, EC 1.3.1.10). Catalysed by enoyl-[acyl-carrier protein] reductase I: fabI.
(10) Pimeloyl-[acyl-carrier protein] methyl ester => Pimeloyl-[acyl-carrier protein]. Reaction R09725. No gene is listed for this step.

## Further reactions
  8-Amino-7-(carboxyamino)nonanoate => Dethiobiotin. 8-Amino-7-(carboxyamino)nonanoate + ATP <=> Dethiobiotin + ADP + Orthophosphate (R12934, EC 6.3.3.3). Catalysed by dethiobiotin synthetase: bioD.
  Biotin => Biotinyl-5'-AMP. ATP + Biotin <=> Diphosphate + Biotinyl-5'-AMP (R01074, EC 6.3.4.15). Catalysed by BirA family transcriptional regulator, biotin operon repressor / biotin---[acetyl-CoA-carboxylase] ligase: METDI1552.
  Biotinyl-5'-AMP => Holo-[carboxylase]. Biotinyl-5'-AMP + Apo-[carboxylase] <=> AMP + Holo-[carboxylase] (R05145, EC 6.3.4.15). Catalysed by BirA family transcriptional regulator, biotin operon repressor / biotin---[acetyl-CoA-carboxylase] ligase: METDI1552.

## Compounds on the reference map, across all species
L-Lysine; Urea; Biotin; 7,8-Diaminononanoate; Pimeloyl-CoA; 8-Amino-7-oxononanoate; Malonyl-[acyl-carrier protein]; Biotinyl-CoA; Dethiobiotin; Pimelate; Biocytin; Biotinyl-5'-AMP; Holo-[carboxylase]; Malonyl-[acp] methyl ester; Pimeloyl-[acyl-carrier protein]; Pimeloyl-[acyl-carrier protein] methyl ester; 3-Ketoglutaryl-[acp] methyl ester; 3-Hydroxyglutaryl-[acp] methyl ester; Enoylglutaryl-[acp] methyl ester; Glutaryl-[acp] methyl ester; 3-Ketopimeloyl-[acp] methyl ester; 3-Hydroxypimeloyl-[acp] methyl ester; Enoylpimeloyl-[acp] methyl ester; Bisnorbiotin; Tetranorbiotin; Biotin sulfoxide; Biotin sulfone; Long-chain acyl-[acyl-carrier protein]; 8-Amino-7-(carboxyamino)nonanoate

## Modules complete in this genome
  Biotin biosynthesis, pimeloyl-ACP/CoA => biotin (M00123)

## Related pathways
  Fatty acid biosynthesis; Lysine degradation
